phaeogem Pelvetia canaliculata: heme degradation I
Organism: Pelvetia canaliculata
6 reactions and 22 genes.

1. ORP33 proteins
   3 a reduced [NADPH-hemoprotein reductase] + 2 H+ + protoheme + 3 dioxygen => 3 an oxidized [NADPH-hemoprotein reductase] + Fe2+ + carbon monoxide + 3 H2O + (Z,Z)-biliverdin-IX α  (cytosol)
   Genes: P_canaliculata_contig40748_15929_1

2. Bilirubin:NAD+ oxidoreductase
   (Z,Z)-biliverdin-IX α + NAD(P)H + H+ => NAD(P)+ + (Z,Z)-bilirubin-IX α  (cytosol)
   Genes: P_canaliculata_contig11461_1879_1 and P_canaliculata_contig1161_2081_1

3. glucuronosyltransferase
   UDP-α-D-glucuronate + (Z,Z)-bilirubin-IX α => UDP + C8-β-glucuronosyl-bilirubin-IX α  (cytosol)
   Genes: (P_canaliculata_contig12110_2751_1) or (P_canaliculata_contig41383_16056_1) or (P_canaliculata_contig17919_9086_1) or (P_canaliculata_contig2152_10649_1) or (P_canaliculata_contig19535_9790_1) or (P_canaliculata_contig4908_17544_1) or (P_canaliculata_contig27034_12567_1) or (P_canaliculata_contig8084_21827_1) or (P_canaliculata_contig1086_1131_1) or (P_canaliculata_contig67652_20202_1 and P_canaliculata_contig12110_2751_1) or (P_canaliculata_contig1628_7718_1) or (P_canaliculata_contig20630_10292_1) or (P_canaliculata_contig8084_21827_1 and P_canaliculata_contig41383_16056_1 and P_canaliculata_contig17919_9086_1 and P_canaliculata_contig4908_17544_1) or (P_canaliculata_contig8034_21765_1) or (P_canaliculata_contig45713_16929_1) or (P_canaliculata_contig7299_20847_1) or (P_canaliculata_contig830_22083_1) or (P_canaliculata_contig60912_19378_1) or (P_canaliculata_contig8161_21924_1) or (P_canaliculata_contig67652_20202_1) or (P_canaliculata_contig176_8919_1)

4. glucuronosyltransferase
   UDP-α-D-glucuronate + C8-β-glucuronosyl-bilirubin-IX α => UDP + bis(β-glucosyluronate)bilirubin-IX α  (cytosol)
   Genes: (P_canaliculata_contig17919_9086_1) or (P_canaliculata_contig2152_10649_1) or (P_canaliculata_contig27034_12567_1) or (P_canaliculata_contig12110_2751_1) or (P_canaliculata_contig4908_17544_1) or (P_canaliculata_contig8084_21827_1) or (P_canaliculata_contig41383_16056_1) or (P_canaliculata_contig19535_9790_1) or (P_canaliculata_contig67652_20202_1) or (P_canaliculata_contig1086_1131_1) or (P_canaliculata_contig8084_21827_1 and P_canaliculata_contig41383_16056_1 and P_canaliculata_contig17919_9086_1 and P_canaliculata_contig4908_17544_1) or (P_canaliculata_contig20630_10292_1) or (P_canaliculata_contig67652_20202_1 and P_canaliculata_contig12110_2751_1) or (P_canaliculata_contig1628_7718_1) or (P_canaliculata_contig8034_21765_1) or (P_canaliculata_contig45713_16929_1) or (P_canaliculata_contig7299_20847_1) or (P_canaliculata_contig830_22083_1) or (P_canaliculata_contig60912_19378_1) or (P_canaliculata_contig8161_21924_1) or (P_canaliculata_contig176_8919_1)

5. glucuronosyltransferase
   UDP-α-D-glucuronate + (Z,Z)-bilirubin-IX α => C12-β-glucuronosyl-bilirubin-IX α + UDP  (cytosol)
   Genes: (P_canaliculata_contig27034_12567_1) or (P_canaliculata_contig12110_2751_1) or (P_canaliculata_contig41383_16056_1) or (P_canaliculata_contig2152_10649_1) or (P_canaliculata_contig17919_9086_1) or (P_canaliculata_contig19535_9790_1) or (P_canaliculata_contig8084_21827_1) or (P_canaliculata_contig4908_17544_1) or (P_canaliculata_contig1086_1131_1) or (P_canaliculata_contig67652_20202_1 and P_canaliculata_contig12110_2751_1) or (P_canaliculata_contig1628_7718_1) or (P_canaliculata_contig20630_10292_1) or (P_canaliculata_contig8084_21827_1 and P_canaliculata_contig41383_16056_1 and P_canaliculata_contig17919_9086_1 and P_canaliculata_contig4908_17544_1) or (P_canaliculata_contig8034_21765_1) or (P_canaliculata_contig45713_16929_1) or (P_canaliculata_contig7299_20847_1) or (P_canaliculata_contig830_22083_1) or (P_canaliculata_contig60912_19378_1) or (P_canaliculata_contig8161_21924_1) or (P_canaliculata_contig67652_20202_1) or (P_canaliculata_contig176_8919_1)

6. glucuronosyltransferase
   UDP-α-D-glucuronate + C12-β-glucuronosyl-bilirubin-IX α => UDP + bis(β-glucosyluronate)bilirubin-IX α  (cytosol)
   Genes: (P_canaliculata_contig12110_2751_1) or (P_canaliculata_contig2152_10649_1) or (P_canaliculata_contig8084_21827_1 and P_canaliculata_contig41383_16056_1 and P_canaliculata_contig17919_9086_1 and P_canaliculata_contig4908_17544_1) or (P_canaliculata_contig27034_12567_1) or (P_canaliculata_contig8034_21765_1) or (P_canaliculata_contig41383_16056_1) or (P_canaliculata_contig20630_10292_1) or (P_canaliculata_contig17919_9086_1) or (P_canaliculata_contig45713_16929_1) or (P_canaliculata_contig7299_20847_1) or (P_canaliculata_contig1628_7718_1) or (P_canaliculata_contig830_22083_1) or (P_canaliculata_contig8084_21827_1) or (P_canaliculata_contig4908_17544_1) or (P_canaliculata_contig19535_9790_1) or (P_canaliculata_contig60912_19378_1) or (P_canaliculata_contig8161_21924_1) or (P_canaliculata_contig67652_20202_1) or (P_canaliculata_contig1086_1131_1) or (P_canaliculata_contig67652_20202_1 and P_canaliculata_contig12110_2751_1) or (P_canaliculata_contig176_8919_1)